Carbohydrates and related molecules in Terracidiphilus gabretensis S55
Subsystem of EMBL GEMs Terracidiphilus gabretensis S55, a genome-scale metabolic model of Terracidiphilus gabretensis S55. It holds 7 reactions and 6 genes.
The model file names no subsystems; reactions are grouped by the subsystem or pathway that their identifiers have in BiGG, VMH, KEGG or MetaCyc, so a group may be only a fragment of its pathway.

1. Aldehyde dehydrogenase  propanal  NAD
   H2O + NAD+ + Propanal => 2 H+ + NADH + Propionate (n-C3:0)  (cytosol)
   Genes: WP_058189249.1

2. Aldehyde dehydrogenase  aminoacetaldehyde  NAD
   H2O + NAD+ + Aminoacetaldehyde => Glycine + H+ + NADH  (cytosol)
   Genes: WP_058189249.1

3. Aldehyde dehydrogenase  hexanal  NAD, EC 1.2.1.3, 1.2.1.36, 1.2.1.48
   H2O + NAD+ + Hexanal => 2 H+ + Hexanoate (n-C6:0) + NADH  (cytosol)
   Genes: WP_058189249.1

4. FORAMD, EC 3.5.1.49
   H2O + Formamide => Formate + Ammonium  (cytosol)
   Genes: WP_058187468.1

5. Inositol catabolic reactions  lumped
   ATP + 2-Inosose => ADP + Dihydroxyacetone phosphate + 2 H+ + Malonate semialdehyde  (cytosol)

6. Alpha N arabinofuranosidase
   3 H2O + Alpha L Arabinan => 3 L-Arabinose  (extracellular space)
   Genes: WP_082662161.1

7. Succinate dehydrogenase
   FADH2 [cytosol] + 2 H+ [extracellular space] + Menaquinone 7 [cytosol] => FAD [cytosol] + 2 H+ [cytosol] + Menaquinol 7 [cytosol]
   Genes: WP_058185894.1 and WP_058185896.1 and WP_058185897.1